Inorganic Ion Transport and Metabolism in Streptomyces glauciniger CGMCC 4 1858
Subsystem of EMBL GEMs Streptomyces glauciniger CGMCC 4 1858, a genome-scale metabolic model of Streptomyces glauciniger CGMCC 4 1858. It holds 36 reactions and 23 genes.
The model file names no subsystems; reactions are grouped by the subsystem or pathway that their identifiers have in BiGG, VMH, KEGG or MetaCyc, so a group may be only a fragment of its pathway.

1. Arsenate reductase (ASR), EC 1.20.4.1
   Arsenate + 2 Reduced glutathione -> Arsenite + Oxidized glutathione + H2O  (cytosol)
   Genes: WP_089226932.1

2. Chloride transport out via proton antiport (2:1) (periplasm) (CLt3_2pp)
   H+ [cytosol] + 2 Chloride [periplasm] -> 2 Chloride [cytosol] + H+ [periplasm]

3. Cobalt (Co+2) ABC transporter (periplasm) (COBALT2abcpp)
   ATP [cytosol] + Co2+ [cytosol] + H2O [cytosol] -> ADP [cytosol] + H+ [cytosol] + Phosphate [cytosol] + Co2+ [periplasm]
   Genes: WP_089228756.1

4. Cobalt (Co+2) transport out via proton antiport (periplasm) (COBALT2t3pp)
   Co2+ [cytosol] + H+ [periplasm] -> H+ [cytosol] + Co2+ [periplasm]
   Genes: WP_089227114.1

5. Cuprous Oxidase (Cu+1) (CU1Opp), EC 1.16.3
   4 Cu+ + 4 H+ + O2 -> 4 Cu2+ + 2 H2O  (periplasm)
   Genes: WP_089225359.1 or WP_089225553.1

6. FMNH2-dependent monooxygenase (FDMO), EC 1.14.14.5
   Reduced FMN + Isethionic acid + O2 -> FMN + Glycolaldehyde + H+ + H2O + Sulfite  (cytosol)
   Genes: WP_089223394.1

7. FMNH2-dependent monooxygenase (methanesulfonate) (FDMO2), EC 1.14.14.5
   Reduced FMN + Methanesulfonate + O2 -> Formaldehyde + FMN + H+ + H2O + Sulfite  (cytosol)
   Genes: WP_089223394.1

8. FMNH2-dependent monooxygenase (ethanesulfonate) (FDMO3)
   Ethanesulfonate + Reduced FMN + O2 -> Acetaldehyde + FMN + H+ + H2O + Sulfite  (cytosol)
   Genes: WP_089223394.1

9. FMNH2-dependent monooxygenase (butanesulfonate) (FDMO4), EC 1.14.14.5
   Butanesulfonate + Reduced FMN + O2 -> Butanal + FMN + H+ + H2O + Sulfite  (cytosol)
   Genes: WP_089223394.1

10. FMNH2-dependent monooxygenase (sulfoacetate) (FDMO6)
   Reduced FMN + O2 + Sulfoacetate -> FMN + Glyoxylate + H+ + H2O + Sulfite  (cytosol)
   Genes: WP_089223394.1

11. Iron (II) transport via ABC system (periplasm) (FE2abcpp)
   ATP [cytosol] + H2O [cytosol] + Fe2+ [periplasm] -> ADP [cytosol] + Fe2+ [cytosol] + H+ [cytosol] + Phosphate [cytosol]
   Genes: WP_089226077.1 or WP_089228381.1

12. Fe-enterobactin transport via ABC system (periplasm) (FEENTERabcpp), EC 3.6.3.34
   ATP [cytosol] + H2O [cytosol] + Fe-enterobactin [periplasm] -> ADP [cytosol] + Fe-enterobactin [cytosol] + H+ [cytosol] + Phosphate [cytosol]

13. Enterochelin Esterase (Fe containing) (ENTERES2)
   Fe-enterobactin + 3 H2O -> 3 2,3-dihydroxybenzoylserine + Fe3+ + 3 H+  (cytosol)
   Genes: WP_089222762.1

14. Fe-enterobactin reduction (Fe(III)-unloading) (FEENTERR1)
   FADH2 + 2 Fe-enterobactin -> 2 Enterochelin + FAD + 2 Fe2+ + 2 H+  (cytosol)

15. Enterochelin Esterase (ENTERES), EC 3.1.1
   Enterochelin + 3 H2O -> 3 2,3-dihydroxybenzoylserine + 3 H+  (cytosol)
   Genes: WP_089222762.1

16. Glycosyl transferase (ENTERGLCT1)
   Enterochelin + UDPglucose -> H+ + UDP + Enterobactin monoglycosylated  (cytosol)
   Genes: WP_089224751.1

17. Glycosyl transferase (ENTERGLCT2)
   UDPglucose + Enterobactin monoglycosylated -> H+ + UDP + Salmochelin-S4  (cytosol)
   Genes: WP_089224751.1

18. Enterochelin transport (secretion periplasm) (FEENTERtex)
   Enterochelin [periplasm] + H+ [periplasm] -> H+ [cytosol] + Enterochelin [extracellular space]

19. Ferroxidase (FEROpp), EC 1.16.3.1
   4 Fe2+ + 4 H+ + O2 -> 4 Fe3+ + 2 H2O  (periplasm)
   Genes: WP_089225359.1 or WP_089225553.1

20. Magnesium (Mg+2) ABC transporter (ubtake, periplasm) (MG2uabcpp), EC 3.6.3.2
   ATP [cytosol] + H2O [cytosol] + Magnesium [periplasm] -> ADP [cytosol] + H+ [cytosol] + Magnesium [cytosol] + Phosphate [cytosol]
   Genes: WP_089228389.1

21. Manganese (Mn+2) transport out via proton antiport (periplasm) (MN2t3pp)
   Mn2+ [cytosol] + H+ [periplasm] -> H+ [cytosol] + Mn2+ [periplasm]
   Genes: WP_089227114.1

22. Sodium proton antiporter (H:NA is 2) (periplasm) (NAt3_2pp)
   Sodium [cytosol] + 2 H+ [periplasm] -> 2 H+ [cytosol] + Sodium [periplasm]
   Genes: WP_089225274.1

23. Sodium transport out via proton antiport (cytoplasm to periplasm) (NAt3pp)
   Sodium [cytosol] + H+ [periplasm] -> H+ [cytosol] + Sodium [periplasm]
   Genes: WP_089221708.1 or WP_089222371.1

24. Ammonia reversible transport (periplasm) (NH4tpp)
   Ammonium [periplasm] <-> Ammonium [cytosol]
   Genes: none (spontaneous)

25. Nickle (Ni+2) transport out via proton antiport (periplasm) (NI2t3pp)
   Nickel [cytosol] + H+ [periplasm] -> H+ [cytosol] + Nickel [periplasm]
   Genes: WP_089227114.1

26. Nitrite transport in via proton symport, reversible (periplasm) (NO2t2rpp)
   H+ [periplasm] + Nitrite [periplasm] <-> H+ [cytosol] + Nitrite [cytosol]
   Genes: WP_089223811.1

27. O2 transport via diffusion (periplasm) (O2tpp)
   O2 [periplasm] <-> O2 [cytosol]
   Genes: none (spontaneous)

28. Phosphate reversible transport via symport (periplasm) (PIt2rpp)
   H+ [periplasm] + Phosphate [periplasm] <-> H+ [cytosol] + Phosphate [cytosol]
   Genes: WP_089229417.1

29. Phosphate transport via ABC system (uptake, periplasm) (PIuabcpp), EC 3.6.3.27
   ATP [cytosol] + H2O [cytosol] + Phosphate [periplasm] -> ADP [cytosol] + H+ [cytosol] + 2 Phosphate [cytosol]
   Genes: WP_089225950.1 and WP_089225972.1 and WP_089229415.1 and WP_089229429.1

30. Salmochelin S4 transport secretion periplasm (SALCHS4tex)
   H+ [periplasm] + Salmochelin-S4 [periplasm] -> H+ [cytosol] + Salmochelin-S4 [extracellular space]

31. Sulfate transport in via proton symport (periplasm to cytoplasm) (SO4t2pp)
   H+ [periplasm] + Sulfate [periplasm] -> H+ [cytosol] + Sulfate [cytosol]
   Genes: WP_089227414.1

32. Zinc (Zn+2) transport out via proton antiport (periplasm) (ZN2t3pp)
   Zinc [cytosol] + H+ [periplasm] -> H+ [cytosol] + Zinc [periplasm]
   Genes: WP_089227114.1

33. Cadmium (Cd+2) transport out via proton antiport (periplasm) (CD2t3pp)
   Cadmium [cytosol] + H+ [periplasm] -> H+ [cytosol] + Cadmium [periplasm]
   Genes: WP_089227114.1

34. Cadmium (+2) transport in via permease (no H+) (CD2tpp)
   Cadmium [periplasm] -> Cadmium [cytosol]

35. Potassium transport in via proton symport (periplasm) (Kt2pp)
   H+ [periplasm] + Potassium [periplasm] -> H+ [cytosol] + Potassium [cytosol]
   Genes: WP_026251763.1 or WP_089227536.1

36. Potassium transport out via proton antiport (periplasm) (Kt3pp)
   Potassium [cytosol] + H+ [periplasm] -> H+ [cytosol] + Potassium [periplasm]
   Genes: WP_089221708.1 or WP_089227536.1